FAD biosynthesis in Borborobacter arsenicus

Class: Cofactor biosynthesis. Proteins placed by automatic annotation (unreviewed entries).

Sub-pathway: FAD from FMN
Step 1 of 1: FAD synthase (EC 2.7.7.2); riboflavin kinase (EC 2.7.1.26). Genes: EET67_19460 (A0A432V1Y8), EET67_08405 (A0A432V7J1)
  FMN + ATP + H(+) = FAD + diphosphate [RHEA:17237]
  riboflavin + ATP = FMN + ADP + H(+) [RHEA:14357]
